L-valine biosynthesis in Microvirgula aerodenitrificans

Class: Amino-acid biosynthesis. Proteins placed by automatic annotation (unreviewed entries).

Sub-pathway: L-valine from pyruvate
Step 1 of 4: acetolactate synthase (EC 2.2.1.6). Genes: DAI18_07605 (A0A2S0P935), ilvB (DAI18_07610, A0A2S0P9A7)
  2 pyruvate + H(+) = (2S)-2-acetolactate + CO2 [RHEA:25249]
Step 2 of 4: ketol-acid reductoisomerase (NADP(+)) (EC 1.1.1.86); ketol-acid reductoisomerase [NAD(P)(+)] (EC 1.1.1.383). Genes: ilvC (DAI18_07600, A0A2S0P9E1)
  (2R)-2,3-dihydroxy-3-methylbutanoate + NADP(+) = (2S)-2-acetolactate + NADPH + H(+) [RHEA:22068]
  (2R,3R)-2,3-dihydroxy-3-methylpentanoate + NADP(+) = (S)-2-ethyl-2-hydroxy-3-oxobutanoate + NADPH + H(+) [RHEA:13493]
Step 3 of 4: dihydroxy-acid dehydratase (EC 4.2.1.9). Genes: ilvD (DAI18_12815, A0A2S0PBW5)
  (2R,3R)-2,3-dihydroxy-3-methylpentanoate = (S)-3-methyl-2-oxopentanoate + H2O [RHEA:27694]
  (2R)-2,3-dihydroxy-3-methylbutanoate = 3-methyl-2-oxobutanoate + H2O [RHEA:24809]
Step 4 of 4: branched-chain-amino-acid transaminase (EC 2.6.1.42). Genes: ilvE (DAI18_09050, A0A2S0PA18), ilvE (DAI18_13185, A0A2S0PBZ1)
  L-leucine + 2-oxoglutarate = 4-methyl-2-oxopentanoate + L-glutamate [RHEA:18321]
  L-valine + 2-oxoglutarate = 3-methyl-2-oxobutanoate + L-glutamate [RHEA:24813]
  L-isoleucine + 2-oxoglutarate = (S)-3-methyl-2-oxopentanoate + L-glutamate [RHEA:24801]
